Organism: Asticcacaulis benevestitus DSM 16100 = ATCC BAA-896. Proteins placed by automatic annotation (unreviewed entries).

Sub-pathway: L-homocysteine from S-adenosyl-L-homocysteine
Step 1 of 1: adenosylhomocysteinase (EC 3.13.2.1). Genes: ahcY (ABENE_05155, V4Q204)
  S-adenosyl-L-homocysteine + H2O = L-homocysteine + adenosine [RHEA:21708]

Pathway: L-homocysteine biosynthesis (amino-acid biosynthesis) in Asticcacaulis benevestitus DSM 16100 = ATCC BAA-896.
